Putrescine degradation in Columbina picui

Class: Amine and polyamine degradation. Proteins placed by automatic annotation (unreviewed entries).

Sub-pathway: N-acetylputrescine from putrescine
Step 1 of 1: diamine N-acetyltransferase (EC 2.3.1.57). Genes: Sat1 (COLPIC_R01685, A0A7K4RKX8)
  an alkane-alpha,omega-diamine + acetyl-CoA = an N-acetylalkane-alpha,omega-diamine + CoA + H(+) [RHEA:11116]
  spermidine + acetyl-CoA = N(1)-acetylspermidine + CoA + H(+) [RHEA:28150]
  spermine + acetyl-CoA = N(1)-acetylspermine + CoA + H(+) [RHEA:33099]
